Organism: Reinekea forsetii. Proteins placed by automatic annotation (unreviewed entries).

Member: enoyl-[acyl-carrier-protein] reductase (NADH) (EC 1.3.1.9); trans-2-enoyl-CoA reductase (NAD(+)) (EC 1.3.1.44). Genes: fabV (REIFOR_01581, A0A2K8KV48)
  a 2,3-saturated acyl-[ACP] + NAD(+) = a (2E)-enoyl-[ACP] + NADH + H(+) [RHEA:10240]
  a 2,3-saturated acyl-CoA + NAD(+) = a (2E)-enoyl-CoA + NADH + H(+) [RHEA:18177]
Member: 3-hydroxyacyl-[acyl-carrier-protein] dehydratase (EC 4.2.1.59); trans-2-decenoyl-[acyl-carrier-protein] isomerase (EC 5.3.3.14). Genes: fabA (REIFOR_01182, A0A2K8KNE9)
  a (3R)-hydroxyacyl-[ACP] = a (2E)-enoyl-[ACP] + H2O [RHEA:13097]
  (3R)-hydroxydecanoyl-[ACP] = (2E)-decenoyl-[ACP] + H2O [RHEA:41860]
  (2E)-decenoyl-[ACP] = (3Z)-decenoyl-[ACP] [RHEA:23568]
Member: 3-oxoacyl-[acyl-carrier-protein] reductase (EC 1.1.1.100). Genes: REIFOR_01641 (A0A2K8KVE0)
  a (3R)-hydroxyacyl-[ACP] + NADP(+) = a 3-oxoacyl-[ACP] + NADPH + H(+) [RHEA:17397]
Member: beta-ketoacyl-[acyl-carrier-protein] synthase I (EC 2.3.1.41). Genes: REIFOR_01181 (A0A2K8KNE0)
  a fatty acyl-[ACP] + malonyl-[ACP] + H(+) = a 3-oxoacyl-[ACP] + holo-[ACP] + CO2 [RHEA:22836]
  (3Z)-decenoyl-[ACP] + malonyl-[ACP] + H(+) = 3-oxo-(5Z)-dodecenoyl-[ACP] + holo-[ACP] + CO2 [RHEA:54940]
Member: beta-ketoacyl-[acyl-carrier-protein] synthase I (EC 2.3.1.41); beta-ketoacyl-[acyl-carrier-protein] synthase II (EC 2.3.1.179). Genes: REIFOR_01639 (A0A2K8KU02)
  a fatty acyl-[ACP] + malonyl-[ACP] + H(+) = a 3-oxoacyl-[ACP] + holo-[ACP] + CO2 [RHEA:22836]
  (9Z)-hexadecenoyl-[ACP] + malonyl-[ACP] + H(+) = 3-oxo-(11Z)-octadecenoyl-[ACP] + holo-[ACP] + CO2 [RHEA:55040]
Other members. Genes: acpP (REIFOR_01640, A0A2K8KPU4), REIFOR_02692 (A0A2K8KSV1)

Pathway: fatty acid biosynthesis (lipid metabolism) in Reinekea forsetii.
